DXO
Organism: Homo sapiens
Evidence: text mining, prediction, high-throughput screens or automatic expansion of pathway diagrams; not curated as such by hand
Identifier: O77932
Protein name: Decapping and exoribonuclease protein

Text-mined or predicted regulation:
Transcription factors without a cited paper, each regulates transcription of DXO: ATF4 [ARACNe-GTEx, HOCOMOCO, JASPAR, ReMap, DoRothEA confidence B]; E2F1 [PAZAR, DoRothEA confidence D]; E2F6, JUND [ENCODE-proximal]